O-Antigen nucleotide sugar biosynthesis - Pseudomonas tussilaginis
KEGG pathway ptus00541
Organism: Pseudomonas tussilaginis (Prokaryotes > Bacteria > other Gammaproteobacteria > Pseudomonas)
The steps and any description are KEGG's general ones. This genome's genes are matched to them by orthology.
Only part of this genome's gene assignments is listed here.
Class: Metabolism > Glycan biosynthesis and metabolism

ADP-LDmanHep biosynthesis, sedoheptulose-7P => ADP-LDmanHep (module M00064, partly present):
1) Sedoheptulose 7-phosphate => D-glycero-beta-D-manno-Heptose 7-phosphate. Reaction R05645.
2) D-glycero-beta-D-manno-Heptose 7-phosphate => D-glycero-beta-D-manno-Heptose 1,7-bisphosphate. ATP + D-glycero-beta-D-manno-Heptose 7-phosphate <=> ADP + D-glycero-beta-D-manno-Heptose 1,7-bisphosphate (R05646, EC 2.7.1.167). Catalysed by D-beta-D-heptose 7-phosphate kinase / D-beta-D-heptose 1-phosphate adenosyltransferase: hldE (QC631_023320).
3) D-glycero-beta-D-manno-Heptose 1,7-bisphosphate => D-glycero-beta-D-manno-Heptose 1-phosphate. D-glycero-beta-D-manno-Heptose 1,7-bisphosphate + H2O <=> D-glycero-beta-D-manno-Heptose 1-phosphate + Orthophosphate (R05647, EC 3.1.3.82). Catalysed by D-glycero-D-manno-heptose 1,7-bisphosphate phosphatase: gmhB (QC631_025685).
4) D-glycero-beta-D-manno-Heptose 1-phosphate => ADP-D-glycero-beta-D-manno-heptose. ATP + D-glycero-beta-D-manno-Heptose 1-phosphate <=> Diphosphate + ADP-D-glycero-beta-D-manno-heptose (R05644, EC 2.7.7.70). Catalysed by D-beta-D-heptose 7-phosphate kinase / D-beta-D-heptose 1-phosphate adenosyltransferase: hldE.
5) ADP-D-glycero-beta-D-manno-heptose => ADP-L-glycero-beta-D-manno-heptose. Reaction R05176.

Further reactions:
- UDP-N-acetyl-alpha-D-glucosamine => UDP-2-acetamido-2,6-dideoxy-beta-L-arabino-hexos-4-ulose. UDP-N-acetyl-alpha-D-glucosamine <=> UDP-2-acetamido-2,6-dideoxy-beta-L-arabino-hexos-4-ulose + H2O (R09697, EC 4.2.1.115). Catalysed by UDP-N-acetylglucosamine 4,6-dehydratase: pseB (QC631_006200).
- dTDP-glucose => dTDP-4-oxo-6-deoxy-D-glucose. dTDP-glucose <=> dTDP-4-oxo-6-deoxy-D-glucose + H2O (R06513, EC 4.2.1.46). Catalysed by dTDP-glucose 4,6-dehydratase: rfbB (QC631_000785).
- 3-Deoxy-D-manno-octulosonate => CMP-3-deoxy-D-manno-octulosonate. CTP + 3-Deoxy-D-manno-octulosonate <=> Diphosphate + CMP-3-deoxy-D-manno-octulosonate (R03351, EC 2.7.7.38). Catalysed by 3-deoxy-manno-octulosonate cytidylyltransferase (CMP-KDO synthetase): kdsB (QC631_006760).
- D-glycero-alpha-D-manno-Heptose 1,7-bisphosphate => D-glycero-alpha-D-manno-Heptose 1-phosphate. D-glycero-alpha-D-manno-Heptose 1,7-bisphosphate + H2O <=> D-glycero-alpha-D-manno-Heptose 1-phosphate + Orthophosphate (R09771, EC 3.1.3.83). Catalysed by D-glycero-D-manno-heptose 1,7-bisphosphate phosphatase: gmhB.
- D-Glucose 1-phosphate <=> UDP-glucose. UTP + D-Glucose 1-phosphate <=> Diphosphate + UDP-glucose (R00289, EC 2.7.7.9). Catalysed by UTP--glucose-1-phosphate uridylyltransferase: galU (QC631_014790).
- N-Acetyl-alpha-D-glucosamine 1-phosphate => UDP-N-acetyl-alpha-D-glucosamine. UTP + N-Acetyl-alpha-D-glucosamine 1-phosphate <=> Diphosphate + UDP-N-acetyl-alpha-D-glucosamine (R00416, EC 2.7.7.23). Catalysed by bifunctional UDP-N-acetylglucosamine pyrophosphorylase / glucosamine-1-phosphate N-acetyltransferase: glmU (QC631_025470).

Modules complete in this genome:
- CMP-KDO biosynthesis, ribulose-5P => CMP-KDO (M00063)
